Organism: Cajanus cajan
Source: PlantRegMap
Method: promoter motif matches that lie in conserved elements or pass the FunTFBS conservation filter

Targets with a functional binding site (FunTFBS) (8):
C.cajan_09012, C.cajan_09634, C.cajan_10448, C.cajan_19670, C.cajan_21532, C.cajan_31544, C.cajan_34952, C.cajan_38770

Targets with a motif in a conserved element (76):
C.cajan_03680, C.cajan_10511, C.cajan_05894, C.cajan_13409, C.cajan_01495, C.cajan_10290, C.cajan_45002, C.cajan_09967, C.cajan_14231, C.cajan_06422, C.cajan_21784, C.cajan_08616, C.cajan_28084, C.cajan_04832, C.cajan_25060, C.cajan_38809, C.cajan_34102, C.cajan_35664, C.cajan_38182, C.cajan_01709, C.cajan_12781, C.cajan_29437, C.cajan_03597, C.cajan_15697, C.cajan_21840,
C.cajan_13507, C.cajan_32036, C.cajan_41100, C.cajan_09630, C.cajan_44370, C.cajan_23021, C.cajan_09321, C.cajan_00601, C.cajan_12586, C.cajan_46087, C.cajan_10265, C.cajan_08232, C.cajan_18166, C.cajan_09093, C.cajan_30068, C.cajan_12184, C.cajan_22149, C.cajan_38633, C.cajan_23205, C.cajan_10091, C.cajan_23078, C.cajan_35549, C.cajan_21263, C.cajan_30420, C.cajan_08576,
C.cajan_41468, C.cajan_10242, C.cajan_33600, C.cajan_23879, C.cajan_47016, C.cajan_08271, C.cajan_34937, C.cajan_29150, C.cajan_29851, C.cajan_24735, C.cajan_00423, C.cajan_27719, C.cajan_05549, C.cajan_25866, C.cajan_34067, C.cajan_07989, C.cajan_26187, C.cajan_32055, C.cajan_01760, C.cajan_18800, C.cajan_41472, C.cajan_08893, C.cajan_08181, C.cajan_08716, C.cajan_21803,
C.cajan_05258

Regulon: C.cajan_28219 targets
